Membrane Metabolism in Kiloniella laminariae DSM 19542
Subsystem of EMBL GEMs Kiloniella laminariae DSM 19542, a genome-scale metabolic model of Kiloniella laminariae DSM 19542. It holds 9 reactions and 1 gene.
The model file names no subsystems; reactions are grouped by the subsystem or pathway that their identifiers have in BiGG, VMH, KEGG or MetaCyc, so a group may be only a fragment of its pathway.

reaction | equation | compartment | EC | gene rule | PMID
FASm220 | 3 H+ + (S)-Methylmalonyl-CoA + 2 NADPH + Arachidic acid → CO2 + CoA + H2O + 2 NADP+ + Methyl behenic acid | cytosol | - | WP_020591615.1 | -
FASm240 | 3 H+ + (S)-Methylmalonyl-CoA + 2 NADPH + Methyl behenic acid → CO2 + CoA + H2O + 2 NADP+ + Dimethyl lignoceric acid | cytosol | - | WP_020591615.1 | -
FASm260 | 3 H+ + (S)-Methylmalonyl-CoA + 2 NADPH + Dimethyl lignoceric acid → CO2 + CoA + H2O + 2 NADP+ + Tri-methyl hexacosanoate | cytosol | - | WP_020591615.1 | -
FASm280 | 3 H+ + (S)-Methylmalonyl-CoA + 2 NADPH + Tri-methyl hexacosanoate → CO2 + CoA + H2O + 2 NADP+ + Tetra-methyl octacosanoate | cytosol | - | WP_020591615.1 | -
PDIMAS | 2 H+ + 2 Tetra-methyl octacosanoate + Phthiocerol A → 2 H2O + Phthiocerol dimycocerosate A (Mtb) | cytosol | - | - | -
PREPTHS | 14 H+ + 2 Malonyl-CoA + 2 (S)-Methylmalonyl-CoA + 10 NADPH + Eicosanoyl-ACP (n-C20:0) → 2 CO2 + 4 CoA + 5 H2O + 10 NADP+ + Phthiocerol precursor bound ACP | cytosol | - | - | -
PREPHACPH | H2O + Phthiocerol precursor bound ACP → Acyl carrier protein + H+ + Phthiocerol precursor | cytosol | - | - | -
PHTHDLS | H+ + Phthiocerol precursor → CO2 + Phthiodolone | cytosol | - | - | -
PHTHS | S-Adenosyl-L-methionine + NADPH + Phthiodolone → S-Adenosyl-L-homocysteine + NADP+ + Phthiocerol A | cytosol | - | - | -